D-Glutamine and D-glutamate metabolism in Methanococcus vannielii SB
Subsystem of KBase model GCF_000017165.1, a genome-scale metabolic model of Methanococcus vannielii SB. It holds 3 reactions.
The model file names no subsystems; reactions are grouped by the subsystem or pathway that their identifiers have in BiGG, VMH, KEGG or MetaCyc, so a group may be only a fragment of its pathway.

1. UDP-N-acetylmuramate:L-alanine ligase (ADP-forming) (rxn02286_c0), EC 6.3.2.8
   ATP + L-Alanine + UDP-MurNAc -> ADP + Phosphate + H+ + UDP-N-acetylmuramoyl-L-alanine  (cytosol)

2. UDP-N-acetylmuramoyl-L-alanine:D-glutamate ligase(ADP-forming) (rxn02008_c0), EC 6.3.2.9
   ATP + D-Glutamate + UDP-N-acetylmuramoyl-L-alanine -> ADP + Phosphate + H+ + UDP-N-acetylmuramoyl-L-alanyl-D-glutamate  (cytosol)

3. glutamate racemase (rxn00193_c0), EC 5.1.1.3
   L-Glutamate -> D-Glutamate  (cytosol)